PD-L1 expression and PD-1 checkpoint pathway in cancer - Mus caroli (Ryukyu mouse)
KEGG pathway mcal05235
Organism: Mus caroli (Ryukyu mouse) (Eukaryotes > Animals > Mammals > Rodents)
Genes are placed on KEGG's reference pathway by orthology. The organism may not use every step.
Class: Human Diseases > Cancer: overview

Programmed cell death 1 (PD1) and its ligand (PDL1) are key regulatory physiological immune checkpoints that maintain self-tolerance in the organism by regulating the degree of activation of T and B  cells amongst other immune cell types. In solid tumors, the PD-1/PD-L1 inhibitory pathway can be (mis-)used to silence the immune system by increasing the expression of PD-L1 on the tumor cell surface. Up-regulation of PD-L1 is caused by activation of pro-survival pathways MAPK and PI3K/Akt as well as transcriptional factors HIF-1, STAT3 and NF-kappa B. The MAPK and PI3K signalling pathways are activated by gene mutations and growth factors. PD-L1 on tumor cells may then engage the PD-1 receptors resulting in suppression of T-cell mediated immune response. Therapeutic antibodies blocking the PD-1/PD-L1 pathway by targeting PD-L1 or PD-1 are highly effective in rescuing T cell anti-tumor effector functions.

Interactions and regulation (reference wiring, genes placed by orthology):
* Key: -> activation, -| inhibition, => induced expression, =| repressed expression, --- binding, -+- dissociation, ..> indirect effect, -/- lost interaction, ... state change.
* Hif1a => Cd274
* Egf -> Egfr
* Egfr -> Hras/Kras/Nras; Pik3ca group (Pik3ca, Pik3cd, Pik3cb, Pik3r3, Pik3r2, Pik3r1)
* Pik3ca group -> Phosphatidylinositol-3,4,5-trisphosphate
* Phosphatidylinositol-3,4,5-trisphosphate -> Akt3/Akt2/Akt1
* Akt3/Akt2/Akt1 -> Chuk/Ikbkb/Ikbkg (phosphorylation)
* Akt3/Akt2/Akt1 -> Mtor (indirect effect)
* Mtor -> Rps6kb2/Rps6kb1 (phosphorylation)
* Chuk/Ikbkb/Ikbkg phosphorylates Nfkbib/Nfkbia/Nfkbie
* Nfkbib/Nfkbia/Nfkbie -+- Nfkb1/Rela
* Nfkb1/Rela => Cd274
* Hras/Kras/Nras -> Raf1
* Raf1 -> Map2k1/Map2k2 (phosphorylation)
* Map2k1/Map2k2 -> Mapk3/Mapk1 (phosphorylation)
* Mapk3/Mapk1 -> Fos/Jun
* Fos/Jun => Cd274
* Eml4/Alk -> Hras/Kras/Nras; Pik3ca group
* Pten -/- Phosphatidylinositol-3,4,5-trisphosphate
* Ifng -> Ifngr1/Ifngr2
* Ifngr1/Ifngr2 -> Hras/Kras/Nras; Pik3ca group; Jak1/Jak2
* Jak1/Jak2 -> Stat1/Stat3 (phosphorylation)
* Stat1/Stat3 => Cd274
* Tlr2/Tlr4/Tlr9 -> the complex of Myd88 + Tirap; the complex of Ticam1 + Ticam2
* the complex of Myd88 + Tirap -> Traf6 (indirect effect)
* Traf6 -> Map2k1/Map2k2 (indirect effect)
* Mapk3/Mapk1 -> Nfatc1/Nfatc2/Nfatc3
* Nfatc1/Nfatc2/Nfatc3 => Cd274
* the complex of Ticam1 + Ticam2 -> Chuk/Ikbkb/Ikbkg (indirect effect)
* Nfkb1/Rela -+- Nfkbib/Nfkbia/Nfkbie
* Cd274 -> Pdcd1
* Pdcd1 --- Ptpn6/Ptpn11
* Ptpn6/Ptpn11 => Batf2/Batf3/Batf (indirect effect)
* Ptpn6/Ptpn11 -| Csnk2a1/Csnk2a2/Csnk2b (indirect effect)
* Ptpn6/Ptpn11 -| Prkcq
* Ptpn6/Ptpn11 -| Pik3ca group; Zap70; Mapk3/Mapk1 (dephosphorylation)
* Csnk2a1/Csnk2a2/Csnk2b -| Pten
* Pten -| Phosphatidylinositol-3,4,5-trisphosphate (dephosphorylation)
* Zap70 -> Lat (phosphorylation)
* Lat --- Plcg1
* Plcg1 -> D-myo-Inositol 1,4,5-trisphosphate; Diacylglycerol
* Diacylglycerol -> Rasgrp1
* Rasgrp1 -> Hras/Kras/Nras
* Mapk3/Mapk1 -> Fos/Jun (phosphorylation)
* Akt3/Akt2/Akt1 -> Jun
* Jun -> Fos/Jun
* Prkcq -> Nfkb1/Rela
* Cd4 --- Lck
* Lck -> Zap70 (phosphorylation)
* Cd247 -> Pik3ca group (indirect effect)
* Cd247 -> Map3k3
* Map3k3 -> Map2k3; Map2k6 (phosphorylation)
* Map2k6 -> Mapk12 group (Mapk12, Mapk11, Mapk14, Mapk13) (phosphorylation)
* Map2k3 -> Mapk12 group (phosphorylation)
* Calcium cation -> Ppp3ca group (Ppp3ca, Ppp3cb, Ppp3cc, Ppp3r2, Ppp3r1); Rasgrp1
* Ppp3ca group -> Nfatc2/Nfatc1/Nfatc3 (dephosphorylation)
* Cd28 -> Pik3ca group; Prkcq

Genes:
* Pik3ca (110290798): phosphatidylinositol 4,5-bisphosphate 3-kinase catalytic subunit alpha isoform [K00922; EC 2.7.1.153]
* Pik3cd (110292183): phosphatidylinositol 4,5-bisphosphate 3-kinase catalytic subunit delta isoform isoform X1 [K00922; EC 2.7.1.153]
* Pik3cb (110301355): phosphatidylinositol 4,5-bisphosphate 3-kinase catalytic subunit beta isoform [K00922; EC 2.7.1.153]
* Pten (110285202): phosphatidylinositol 3,4,5-trisphosphate 3-phosphatase and dual-specificity protein phosphatase PTEN [K01110; EC 3.1.3.16, 3.1.3.48, 3.1.3.67]
* Plcg1 (110290454): 1-phosphatidylinositol 4,5-bisphosphate phosphodiesterase gamma-1 [K01116; EC 3.1.4.11]
* Nfkb1 (110291231): nuclear factor NF-kappa-B p105 subunit isoform X1 [K02580]
* Nfkbib (110297297): NF-kappa-B inhibitor beta [K02581]
* Pik3r3 (110292624): phosphatidylinositol 3-kinase regulatory subunit gamma [K02649]
* Pik3r2 (110299855): phosphatidylinositol 3-kinase regulatory subunit beta isoform X1 [K02649]
* Pik3r1 (110308009): phosphatidylinositol 3-kinase regulatory subunit alpha isoform X1 [K02649]
* Hras (110297313): GTPase HRas isoform X2 [K02833]
* Csnk2a1 (110290051): casein kinase II subunit alpha [K03097; EC 2.7.11.1]
* Csnk2a2 (110299969): casein kinase II subunit alpha' [K03097; EC 2.7.11.1]
* Csnk2b (110284378): casein kinase II subunit beta isoform X1 [K03115]
* Traf6 (110290132): TNF receptor-associated factor 6 [K03175; EC 2.3.2.27]
* Ppp3ca (110290686): serine/threonine-protein phosphatase 2B catalytic subunit alpha isoform isoform X2 [K04348; EC 3.1.3.16]
* Ppp3cb (110309045): serine/threonine-protein phosphatase 2B catalytic subunit beta isoform isoform X1 [K04348; EC 3.1.3.16]
* Ppp3cc (110309273): serine/threonine-protein phosphatase 2B catalytic subunit gamma isoform isoform X1 [K04348; EC 3.1.3.16]
* Rasgrp1 (110311236): RAS guanyl-releasing protein 1 [K04350]
* Egf (110291005): pro-epidermal growth factor isoform X1 [K04357]
* Egfr (110304228): epidermal growth factor receptor isoform X1 [K04361; EC 2.7.10.1]
* Raf1 (110296919): RAF proto-oncogene serine/threonine-protein kinase isoform X1 [K04366; EC 2.7.11.1]
* Map2k1 (110301502): dual specificity mitogen-activated protein kinase kinase 1 [K04368; EC 2.7.12.2]
* Map2k2 (110303196): dual specificity mitogen-activated protein kinase kinase 2 isoform X1 [K04369; EC 2.7.12.2]
* Mapk3 (110297836): mitogen-activated protein kinase 3 [K04371; EC 2.7.11.24]
* Mapk1 (110311382): mitogen-activated protein kinase 1 [K04371; EC 2.7.11.24]
* Fos (110307063): proto-oncogene c-Fos [K04379]
* Map3k3 (110305762): mitogen-activated protein kinase kinase kinase 3 [K04421; EC 2.7.11.25]
* Map2k3 (110304977): dual specificity mitogen-activated protein kinase kinase 3 [K04432; EC 2.7.12.2]
* Map2k6 (110304684): dual specificity mitogen-activated protein kinase kinase 6 isoform X1 [K04433; EC 2.7.12.2]
* Mapk12 (110310902): mitogen-activated protein kinase 12 [K04441; EC 2.7.11.24]
* Mapk11 (110310903): mitogen-activated protein kinase 11 isoform X2 [K04441; EC 2.7.11.24]
* Mapk14 (110312437): mitogen-activated protein kinase 14 isoform X1 [K04441; EC 2.7.11.24]
* Mapk13 (110312562): mitogen-activated protein kinase 13 [K04441; EC 2.7.11.24]
* Nfatc1 (110284760): nuclear factor of activated T-cells, cytoplasmic 1 isoform X2 [K04446]
* Jak2 (110285435): tyrosine-protein kinase JAK2 [K04447; EC 2.7.10.2]
* Jun (110292423): transcription factor AP-1 [K04448]
* Akt3 (110294471): RAC-gamma serine/threonine-protein kinase isoform X1 [K04456; EC 2.7.11.1]
* Akt2 (110297609): RAC-beta serine/threonine-protein kinase [K04456; EC 2.7.11.1]
* Akt1 (110307022): RAC-alpha serine/threonine-protein kinase isoform X1 [K04456; EC 2.7.11.1]
* Chuk (110285285): inhibitor of nuclear factor kappa-B kinase subunit alpha isoform X1 [K04467; EC 2.7.11.10]
* Ifng (110303854): interferon gamma [K04687]
* Rps6kb2 (110285417): ribosomal protein S6 kinase beta-2 isoform X1 [K04688; EC 2.7.11.1]
* Rps6kb1 (110304919): ribosomal protein S6 kinase beta-1 isoform X1 [K04688; EC 2.7.11.1]
* Stat3 (110306201): signal transducer and activator of transcription 3 isoform X1 [K04692]
* Myd88 (110301084): myeloid differentiation primary response protein MyD88 [K04729]
* Nfkbia (110306864): NF-kappa-B inhibitor alpha [K04734]
* Rela (110285703): transcription factor p65 [K04735]
* Alk (110312131): ALK tyrosine kinase receptor [K05119; EC 2.7.10.1]
* Ifngr1 (110303040): interferon gamma receptor 1 [K05132]
* Ifngr2 (110311588): interferon gamma receptor 2 [K05133]
* Tirap (110301823): toll/interleukin-1 receptor domain-containing adapter protein [K05403]
* Ticam2 (110284753): TIR domain-containing adapter molecule 2 [K05409]
* Ptpn6 (110295792): tyrosine-protein phosphatase non-receptor type 6 [K05697; EC 3.1.3.48]
* Ticam1 (110283813): TIR domain-containing adapter molecule 1 [K05842]
* Lck (110292164): tyrosine-protein kinase Lck [K05856; EC 2.7.10.2]
* Nfkbie (110283754): NF-kappa-B inhibitor epsilon isoform X1 [K05872]
* Ppp3r2 (110293037): calcineurin subunit B type 2 [K06268]
* Ppp3r1 (110304839): calcineurin subunit B type 1 [K06268]
* Cd3d (110302262): T-cell surface glycoprotein CD3 delta chain [K06450]
* Cd3e (110302127): T-cell surface glycoprotein CD3 epsilon chain [K06451]
* Cd3g (110302182): T-cell surface glycoprotein CD3 gamma chain [K06452]
* Cd247 (110298497): T-cell surface glycoprotein CD3 zeta chain isoform X1 [K06453]
* Cd4 (110296921): T-cell surface glycoprotein CD4 [K06454]
* Cd28 (110301358): T-cell-specific surface glycoprotein CD28 [K06470]
* Pdcd1 (110303426): programmed cell death protein 1 [K06744]
* Cd274 (110286085): programmed cell death 1 ligand 1 [K06745]
* Mtor (110292680): serine/threonine-protein kinase mTOR [K07203; EC 2.7.11.1]
* Ikbkb (110300158): inhibitor of nuclear factor kappa-B kinase subunit beta [K07209; EC 2.7.11.10]
* Ikbkg (110287188): NF-kappa-B essential modulator isoform X4 [K07210]
* Ptpn11 (110294055): tyrosine-protein phosphatase non-receptor type 11 isoform X1 [K07293; EC 3.1.3.48]
* Zap70 (110297598): tyrosine-protein kinase ZAP-70 [K07360; EC 2.7.10.2]
* Lat (110298793): linker for activation of T-cells family member 1 [K07362]
* Kras (110296194): GTPase KRas isoform X1 [K07827]
* Nras (110290873): GTPase NRas [K07828]
* Hif1a (110306746): hypoxia-inducible factor 1-alpha isoform X5 [K08268]
* Batf2 (110285464): basic leucine zipper transcriptional factor ATF-like 2 [K09034]
* Batf3 (110303292): basic leucine zipper transcriptional factor ATF-like 3 [K09034]
* Batf (110307438): basic leucine zipper transcriptional factor ATF-like [K09034]
* Tlr2 (110291353): toll-like receptor 2 [K10159]
* Tlr4 (110293229): toll-like receptor 4 [K10160]
* Tlr9 (110302538): toll-like receptor 9 [K10161]
* Jak1 (110292243): tyrosine-protein kinase JAK1 [K11217; EC 2.7.10.2]
* Stat1 (110304843): signal transducer and activator of transcription 1-alpha/beta isoform X1 [K11220]
* Eml4 (110284386): echinoderm microtubule-associated protein-like 4 isoform X1 [K15420]
* Nfatc2 (110308382): nuclear factor of activated T-cells, cytoplasmic 2 isoform X1 [K17332]
* Nfatc3 (110299723): nuclear factor of activated T-cells, cytoplasmic 3 isoform X1 [K17333]
* Prkcq (110288992): protein kinase C theta type [K18052; EC 2.7.11.13]
